EMBL GEMs Nitratireductor aquibiodomus NL21 JCM 21793: Glycine and Serine Metabolism
Organism: Nitratireductor aquibiodomus NL21 JCM 21793
9 reactions and 9 genes.
The model file names no subsystems; reactions are grouped by the subsystem or pathway that their identifiers have in BiGG, VMH, KEGG or MetaCyc, so a group may be only a fragment of its pathway.

1. Glycerate kinase (GLYCK2), EC 2.7.1.31
   ATP + (R)-Glycerate -> D-Glycerate 2-phosphate + ADP + H+  (cytosol)
   Genes: WP_025031811.1

2. Phosphoglycerate dehydrogenase (PGCD), EC 1.1.1.95
   3-Phospho-D-glycerate + Nicotinamide adenine dinucleotide -> 3-Phosphohydroxypyruvate + H+ + Nicotinamide adenine dinucleotide - reduced  (cytosol)
   Genes: WP_025030217.1

3. Phosphoserine transaminase (PSERT), EC 2.6.1.52
   3-Phosphohydroxypyruvate + L-Glutamate -> 2-Oxoglutarate + O-Phospho-L-serine  (cytosol)
   Genes: WP_025030218.1

4. Phosphoserine phosphatase (L-serine) (PSP_L), EC 3.1.3.3
   H2O + O-Phospho-L-serine -> Phosphate + L-Serine  (cytosol)
   Genes: WP_025030330.1

5. Glycine hydroxymethyltransferase, reversible (GHMT2r), EC 2.1.2.1
   L-Serine + 5,6,7,8-Tetrahydrofolate <-> Glycine + H2O + 5,10-Methylenetetrahydrofolate  (cytosol)
   Genes: WP_025031594.1

6. Glycine C-acetyltransferase (GLYAT), EC 2.3.1.37
   Acetyl-CoA + Glycine <-> L-2-Amino-3-oxobutanoate + Coenzyme A  (cytosol)
   Genes: WP_025030501.1

7. L-serine deaminase (SERD_L), EC 4.3.1.19
   L-Serine -> Ammonium + Pyruvate  (cytosol)
   Genes: WP_025029758.1 or WP_025029844.1

8. D-serine deaminase (SERD_D), EC 4.3.1.18
   D-Serine -> Ammonium + Pyruvate  (cytosol)
   Genes: WP_025029844.1

9. L-threonine dehydrogenase (THRD), EC 1.1.1.103
   Nicotinamide adenine dinucleotide + L-Threonine -> L-2-Amino-3-oxobutanoate + H+ + Nicotinamide adenine dinucleotide - reduced  (cytosol)
   Genes: WP_025030502.1

Genes: WP_025031594.1, WP_025030501.1, WP_025031811.1, WP_025030217.1, WP_025030218.1, WP_025030330.1, WP_025029844.1, WP_025029758.1, WP_025030502.1